Daucus carota subsp. sativus (part 2 of 2)
==========================================

GT4 (32): DCAR_0518573 [WOG99225.1]; DCAR_0519794 [WOH00434.1]; DCAR_0520375 [WOH00997.1]; DCAR_0208791 [WOG89553.1]; DCAR_0209713 [WOG90469.1]; DCAR_0208369 [WOG89133.1]; DCAR_0310551 [WOG91303.1]; DCAR_0311544 [WOG92281.1]; DCAR_0207807 [WOG88572.1]; DCAR_0830753 (fragment) [WOH11272.1]; DCAR_0935913 [WOH16362.1]; DCAR_0935052 [WOH15511.1]; DCAR_0830804 [WOH11323.1]; DCAR_0830460 [WOH10983.1]; DCAR_0416797 [WOG97457.1]; DCAR_0417918 [WOG98574.1]; DCAR_0417945 (fragment) [WOG98601.1]; DCAR_0416886 [WOG97545.1]; DCAR_0727690 [WOH08252.1]; DCAR_0625448 [WOH06025.1]; DCAR_0624983 [WOH05564.1]; DCAR_0728462 [WOH09011.1]; DCAR_0625652 [WOH06229.1]; DCAR_0728500 [WOH09047.1]; DCAR_0728463 [WOH09012.1]; DCAR_0727548 [WOH08111.1]; DCAR_0205657 [WOG86451.1]; DCAR_0102997 [WOG83819.1]; DCAR_0104222 [WOG85036.1]; DCAR_0205756 (fragment) [WOG86544.1]; DCAR_0102996 [WOG83818.1]; DCAR_0102585 [WOG83410.1]
GT5 (6): DCAR_0312050 [WOG92774.1]; DCAR_0206256 [WOG87036.1]; DCAR_0209742 [WOG90498.1]; DCAR_0831492 [WOH11996.1]; DCAR_0831756 [WOH12254.1]; DCAR_0625950 [WOH06522.1]
GT8 (46): DCAR_0418347 [WOG99001.1]; DCAR_0418391 (fragment) [WOG99044.1]; DCAR_0520935 [WOH01551.1]; DCAR_0418365 [WOG99019.1]; DCAR_0521970 [WOH02581.1]; DCAR_0623637 [WOH04228.1]; DCAR_0207999 [WOG88764.1]; DCAR_0207154 [WOG87921.1]; DCAR_0207072 (fragment) [WOG87840.1]; DCAR_0310984 [WOG91734.1]; DCAR_0311308 (fragment) [WOG92051.1]; DCAR_0309914 [WOG90670.1]; DCAR_0207089 [WOG87857.1]; DCAR_0206605 [WOG87381.1]; DCAR_0831701 [WOH12201.1]; DCAR_0935804 [WOH16254.1]; DCAR_0833082 [WOH13572.1]; DCAR_0933767 (fragment) [WOH14250.1]; DCAR_0936096 [WOH16541.1]; DCAR_0933764 [WOH14247.1]; DCAR_0416518 [WOG97178.1]; DCAR_0415469 [WOG96138.1]; DCAR_0417747 [WOG98405.1]; DCAR_0414780 [WOG95461.1]; DCAR_0314000 [WOG94703.1]; DCAR_0312541 [WOG93260.1]; DCAR_0312455 [WOG93174.1]; DCAR_0313964 [WOG94667.1]; DCAR_0312653 [WOG93369.1]; DCAR_0624993 [WOH05574.1]; DCAR_0625380 [WOH05957.1]; DCAR_0728858 [WOH09401.1]; DCAR_0727171 [WOH07738.1]; DCAR_0730191 [WOH10721.1]; DCAR_0729217 [WOH09758.1]; DCAR_0727399 [WOH07964.1]; DCAR_0102524 [WOG83349.1]; DCAR_0105160 [WOG85967.1]; DCAR_0102896 [WOG83719.1]; DCAR_0103058 (fragment) [WOG83880.1]; DCAR_0100289 [WOG81144.1]; DCAR_0103057 [WOG83879.1]; DCAR_0103060 (fragment) [WOG83882.1]; DCAR_0101289 [WOG82127.1]; DCAR_0103055 (fragment) [WOG83877.1]; DCAR_0103059 (fragment) [WOG83881.1]
GT10 (6): DCAR_0522026 [WOH02637.1]; DCAR_0624150 [WOH04738.1]; DCAR_0933394 [WOH13881.1]; DCAR_0313037 [WOG93750.1]; DCAR_0101099 (fragment) [WOG81941.1]; DCAR_0101100 [WOG81942.1]
GT13 (1): DCAR_0729953 [WOH10484.1]
GT14 (16): DCAR_0521969 [WOH02580.1]; DCAR_0522374 [WOH02984.1]; DCAR_0519589 [WOH00231.1]; DCAR_0310989 [WOG91739.1]; DCAR_0207561 [WOG88326.1]; DCAR_0310446 [WOG91198.1]; DCAR_0934440 [WOH14911.1]; DCAR_0832174 [WOH12667.1]; DCAR_0416996 [WOG97655.1]; DCAR_0417539 [WOG98198.1]; DCAR_0417982 [WOG98638.1]; DCAR_0312635 [WOG93352.1]; DCAR_0727085 [WOH07652.1]; DCAR_0625704 [WOH06280.1]; DCAR_0625343 [WOH05920.1]; DCAR_0102366 [WOG83192.1]
GT16 (1): DCAR_0522508 [WOH03114.1]
GT17 (8): DCAR_0207967 [WOG88732.1]; DCAR_0833154 [WOH13644.1]; DCAR_0936144 [WOH16586.1]; DCAR_0415231 (fragment) [WOG95902.1]; DCAR_0727643 [WOH08206.1]; DCAR_0624482 [WOH05070.1]; DCAR_0625454 [WOH06031.1]; DCAR_0104079 [WOG84894.1]
GT19 (1): DCAR_0625204 [WOH05783.1]
GT20 (20): DCAR_0522027 [WOH02638.1]; DCAR_0520163 [WOH00788.1]; DCAR_0311348 (fragment) [WOG92090.1]; DCAR_0311177 [WOG91922.1]; DCAR_0311038 [WOG91786.1]; DCAR_0208955 [WOG89717.1]; DCAR_0935170 [WOH15627.1]; DCAR_0833116 [WOH13606.1]; DCAR_0934601 (fragment) [WOH15067.1]; DCAR_0934599 (fragment) [WOH15065.1]; DCAR_0936072 [WOH16517.1]; DCAR_0934603 (fragment) [WOH15069.1]; DCAR_0934594 [WOH15060.1]; DCAR_0933507 (fragment) [WOH13992.1]; DCAR_0312127 [WOG92850.1]; DCAR_0417211 [WOG97870.1]; DCAR_0417782 [WOG98439.1]; DCAR_0625002 [WOH05583.1]; DCAR_0625291 [WOH05868.1]; DCAR_0104221 (fragment) [WOG85035.1]
GT21 (1): DCAR_0830668 [WOH11188.1]
GT22 (5): DCAR_0520551 (fragment) [WOH01170.1]; DCAR_0933968 [WOH14449.1]; DCAR_0417931 [WOG98587.1]; DCAR_0313272 [WOG93982.1]; DCAR_0205688 (fragment) [WOG86480.1]
GT24 (1): DCAR_0207542 [WOG88307.1]
GT28 (5): DCAR_0310556 [WOG91308.1]; DCAR_0416097 [WOG96761.1]; DCAR_0415927 [WOG96591.1]; DCAR_0104884 [WOG85693.1]; DCAR_0100524 [WOG81378.1]
GT29 (4): DCAR_0518713 [WOG99365.1]; DCAR_0313805 [WOG94509.1]; DCAR_0624873 [WOH05456.1]; DCAR_0103122 [WOG83943.1]
GT30 (1): DCAR_0415788 [WOG96453.1]
GT31 (47): DCAR_0521989 [WOH02600.1]; DCAR_0521571 [WOH02183.1]; DCAR_0519622 [WOH00264.1]; DCAR_0521647 [WOH02258.1]; DCAR_0622890 [WOH03492.1]; DCAR_0521650 [WOH02261.1]; DCAR_0522057 [WOH02668.1]; DCAR_0623597 [WOH04188.1]; DCAR_0522620 [WOH03224.1]; DCAR_0521648 (fragment) [WOH02259.1]; DCAR_0207506 (fragment) [WOG88271.1]; DCAR_0209452 [WOG90209.1]; DCAR_0208898 [WOG89660.1]; DCAR_0206266 [WOG87046.1]; DCAR_0310379 [WOG91131.1]; DCAR_0311565 (fragment) [WOG92302.1]; DCAR_0311934 [WOG92660.1]; DCAR_0312092 (fragment) [WOG92815.1]; DCAR_0207726 [WOG88491.1]; DCAR_0208723 [WOG89485.1]; DCAR_0206679 [WOG87454.1]; DCAR_0310944 [WOG91694.1]; DCAR_0833071 [WOH13561.1]; DCAR_0832126 [WOH12620.1]; DCAR_0935986 [WOH16433.1]; DCAR_0934893 [WOH15355.1]; DCAR_0312586 [WOG93305.1]; DCAR_0416057 [WOG96721.1]; DCAR_0416798 [WOG97458.1]; DCAR_0416192 [WOG96854.1]; DCAR_0313240 (fragment) [WOG93952.1]; DCAR_0418157 [WOG98812.1]; DCAR_0418023 [WOG98679.1]; DCAR_0726934 [WOH07504.1]; DCAR_0624702 [WOH05287.1]; DCAR_0728205 [WOH08757.1]; DCAR_0624703 [WOH05288.1]; DCAR_0729969 [WOH10500.1]; DCAR_0727740 [WOH08302.1]; DCAR_0625134 [WOH05714.1]; DCAR_0102040 [WOG82871.1]; DCAR_0101494 [WOG82331.1]; DCAR_0105008 [WOG85815.1]; DCAR_0102122 [WOG82950.1]; DCAR_0104125 [WOG84939.1]; DCAR_0102642 [WOG83467.1]; DCAR_0101430 [WOG82267.1]
GT32 (4): DCAR_0521411 [WOH02024.1]; DCAR_0209096 [WOG89857.1]; DCAR_0830457 [WOH10980.1]; DCAR_0415325 [WOG95995.1]
GT33 (1): DCAR_0417192 [WOG97851.1]
GT34 (9): DCAR_0518950 [WOG99597.1]; DCAR_0933687 [WOH14171.1]; DCAR_0414968 [WOG95642.1]; DCAR_0312288 [WOG93009.1]; DCAR_0312283 [WOG93004.1]; DCAR_0312282 [WOG93003.1]; DCAR_0729906 [WOH10437.1]; DCAR_0729098 [WOH09640.1]; DCAR_0102743 [WOG83566.1]
GT35 (4): DCAR_0208352 [WOG89116.1]; DCAR_0934886 [WOH15348.1]; DCAR_0729218 [WOH09759.1]; DCAR_0104318 [WOG85131.1]
GT37 (2): DCAR_0518943 [WOG99590.1]; DCAR_0208094 [WOG88859.1]
GT41 (3): DCAR_0418206 [WOG98860.1]; DCAR_0309792 [WOG90548.1]; DCAR_0832964 [WOH13454.1]
GT43 (6): DCAR_0418275 [WOG98929.1]; DCAR_0310504 [WOG91256.1]; DCAR_0415857 [WOG96521.1]; DCAR_0624784 [WOH05368.1]; DCAR_0729596 [WOH10134.1]; DCAR_0104852 [WOG85661.1]
GT47 (45): DCAR_0518920 [WOG99567.1]; DCAR_0518694 [WOG99346.1]; DCAR_0519082 [WOG99727.1]; DCAR_0520753 (fragment) [WOH01371.1]; DCAR_0521632 [WOH02243.1]; DCAR_0418384 [WOG99037.1]; DCAR_0521476 [WOH02088.1]; DCAR_0207707 [WOG88472.1]; DCAR_0310205 [WOG90958.1]; DCAR_0309888 [WOG90644.1]; DCAR_0935711 [WOH16162.1]; DCAR_0832049 (fragment) [WOH12544.1]; DCAR_0936198 [WOH16640.1]; DCAR_0832687 [WOH13178.1]; DCAR_0935712 [WOH16163.1]; DCAR_0415798 [WOG96463.1]; DCAR_0417437 [WOG98096.1]; DCAR_0314264 [WOG94967.1]; DCAR_0415236 [WOG95907.1]; DCAR_0417534 [WOG98193.1]; DCAR_0415416 [WOG96086.1]; DCAR_0417586 [WOG98245.1]; DCAR_0416666 [WOG97326.1]; DCAR_0415797 [WOG96462.1]; DCAR_0417563 [WOG98222.1]; DCAR_0729608 [WOH10146.1]; DCAR_0625255 [WOH05834.1]; DCAR_0625995 [WOH06567.1]; DCAR_0625716 [WOH06291.1]; DCAR_0624894 [WOH05477.1]; DCAR_0728380 [WOH08929.1]; DCAR_0625684 [WOH06261.1]; DCAR_0728379 [WOH08928.1]; DCAR_0728559 [WOH09104.1]; DCAR_0104843 [WOG85652.1]; DCAR_0105042 [WOG85849.1]; DCAR_0101493 [WOG82330.1]; DCAR_0104842 [WOG85651.1]; DCAR_0103271 [WOG84091.1]; DCAR_0101489 [WOG82326.1]; DCAR_0100340 [WOG81195.1]; DCAR_0205453 [WOG86252.1]; DCAR_0104654 [WOG85465.1]; DCAR_0104844 [WOG85653.1]; DCAR_0100548 [WOG81401.1]
GT48 (18): DCAR_0518771 (fragment) [WOG99423.1]; DCAR_0519329 (fragment) [WOG99973.1]; DCAR_0518774 [WOG99426.1]; DCAR_0518772 (fragment) [WOG99424.1]; DCAR_0311072 [WOG91817.1]; DCAR_0311076 (fragment) [WOG91821.1]; DCAR_0311635 [WOG92371.1]; DCAR_0934101 [WOH14581.1]; DCAR_0831349 [WOH11853.1]; DCAR_0833083 [WOH13573.1]; DCAR_0417207 [WOG97866.1]; DCAR_0418092 [WOG98747.1]; DCAR_0415004 [WOG95677.1]; DCAR_0416593 [WOG97253.1]; DCAR_0728241 [WOH08793.1]; DCAR_0728232 [WOH08784.1]; DCAR_0102062 [WOG82892.1]; DCAR_0102039 (fragment) [WOG82870.1]
GT50 (1): DCAR_0831868 [WOH12365.1]
GT57 (2): DCAR_0728735 [WOH09279.1]; DCAR_0729773 [WOH10306.1]
GT58 (1): DCAR_0102951 [WOG83773.1]
GT59 (2): DCAR_0415991 [WOG96655.1]; DCAR_0414976 [WOG95650.1]
GT61 (14): DCAR_0623583 [WOH04174.1]; DCAR_0519009 [WOG99655.1]; DCAR_0623582 [WOH04173.1]; DCAR_0207036 [WOG87804.1]; DCAR_0415646 [WOG96311.1]; DCAR_0417883 [WOG98540.1]; DCAR_0415647 [WOG96312.1]; DCAR_0415645 [WOG96310.1]; DCAR_0417412 [WOG98071.1]; DCAR_0415650 [WOG96315.1]; DCAR_0415644 [WOG96309.1]; DCAR_0415648 [WOG96313.1]; DCAR_0415649 [WOG96314.1]; DCAR_0625899 [WOH06471.1]
GT64 (3): DCAR_0831963 [WOH12459.1]; DCAR_0313320 [WOG94030.1]; DCAR_0104960 [WOG85767.1]
GT66 (6): DCAR_0830666 [WOH11186.1]; DCAR_0935582 (fragment) [WOH16033.1]; DCAR_0935043 (fragment) [WOH15502.1]; DCAR_0416967 [WOG97626.1]; DCAR_0312926 [WOG93640.1]; DCAR_0728381 [WOH08930.1]
GT75 (12): DCAR_0519429 [WOH00073.1]; DCAR_0309954 (fragment) [WOG90710.1]; DCAR_0311486 [WOG92223.1]; DCAR_0934676 [WOH15139.1]; DCAR_0934677 [WOH15140.1]; DCAR_0934674 [WOH15137.1]; DCAR_0830784 (fragment) [WOH11303.1]; DCAR_0312512 (fragment) [WOG93231.1]; DCAR_0313067 [WOG93780.1]; DCAR_0416926 [WOG97585.1]; DCAR_0417418 [WOG98077.1]; DCAR_0624859 [WOH05443.1]
GT76 (2): DCAR_0101324 (fragment) [WOG82162.1]; DCAR_0102032 [WOG82863.1]
GT77 (12): DCAR_0418377 [WOG99031.1]; DCAR_0520689 (fragment) [WOH01307.1]; DCAR_0626279 [WOH06850.1]; DCAR_0626281 [WOH06852.1]; DCAR_0728980 [WOH09523.1]; DCAR_0626280 [WOH06851.1]; DCAR_0727654 [WOH08217.1]; DCAR_0726992 [WOH07560.1]; DCAR_0101582 (fragment) [WOG82418.1]; DCAR_0104908 [WOG85716.1]; DCAR_0102248 [WOG83074.1]; DCAR_0103853 [WOG84669.1]
GT95 (4): DCAR_0206993 [WOG87762.1]; DCAR_0103451 [WOG84268.1]; DCAR_0102146 [WOG82973.1]; DCAR_0103162 [WOG83983.1]
GT96+GT96 (1): DCAR_0103112 [WOG83933.1]
GT106 (47): DCAR_0521440 [WOH02052.1]; DCAR_0623016 [WOH03617.1]; DCAR_0623569 [WOH04161.1]; DCAR_0519935 [WOH00569.1]; DCAR_0418220 [WOG98874.1]; DCAR_0622859 [WOH03461.1]; DCAR_0622856 [WOH03458.1]; DCAR_0310708 [WOG91459.1]; DCAR_0207700 [WOG88465.1]; DCAR_0310771 [WOG91522.1]; DCAR_0311496 [WOG92233.1]; DCAR_0208245 [WOG89009.1]; DCAR_0208978 [WOG89739.1]; DCAR_0934755 (fragment) [WOH15218.1]; DCAR_0830848 [WOH11366.1]; DCAR_0935960 [WOH16407.1]; DCAR_0830983 [WOH11496.1]; DCAR_0933817 [WOH14298.1]; DCAR_0830489 [WOH11012.1]; DCAR_0831705 [WOH12205.1]; DCAR_0831949 [WOH12445.1]; DCAR_0934127 [WOH14607.1]; DCAR_0833023 [WOH13513.1]; DCAR_0832099 [WOH12593.1]; DCAR_0933592 [WOH14076.1]; DCAR_0416222 [WOG96884.1]; DCAR_0313103 [WOG93816.1]; DCAR_0416756 [WOG97416.1]; DCAR_0415048 [WOG95721.1]; DCAR_0417064 [WOG97723.1]; DCAR_0416828 [WOG97488.1]; DCAR_0415025 [WOG95698.1]; DCAR_0416937 [WOG97596.1]; DCAR_0415277 [WOG95948.1]; DCAR_0312491 [WOG93210.1]; DCAR_0727562 [WOH08125.1]; DCAR_0729268 [WOH09809.1]; DCAR_0729310 [WOH09850.1]; DCAR_0728429 [WOH08978.1]; DCAR_0626452 [WOH07023.1]; DCAR_0727693 [WOH08255.1]; DCAR_0729270 [WOH09811.1]; DCAR_0729307 (fragment) [WOH09847.1]; DCAR_0101277 [WOG82115.1]; DCAR_0103657 [WOG84474.1]; DCAR_0103602 [WOG84419.1]; DCAR_0101394 [WOG82232.1]
GT116 (9): DCAR_0522305 [WOH02915.1]; DCAR_0522372 [WOH02982.1]; DCAR_0831351 [WOH11855.1]; DCAR_0831536 [WOH12038.1]; DCAR_0832134 [WOH12628.1]; DCAR_0313043 [WOG93756.1]; DCAR_0625382 [WOH05959.1]; DCAR_0624470 [WOH05058.1]; DCAR_0104349 [WOG85162.1]
GTnc (8): DCAR_0521804 [WOH02415.1]; DCAR_0623056 [WOH03657.1]; DCAR_0207855 [WOG88620.1]; DCAR_0208589 [WOG89351.1]; DCAR_0833079 [WOH13569.1]; DCAR_0830961 [WOH11474.1]; DCAR_0417048 [WOG97707.1]; DCAR_0727746 [WOH08308.1]
PL1 (35): DCAR_0521817 [WOH02428.1]; DCAR_0518784 [WOG99436.1]; DCAR_0521223 (fragment) [WOH01837.1]; DCAR_0520352 [WOH00974.1]; DCAR_0521923 [WOH02534.1]; DCAR_0622767 [WOH03370.1]; DCAR_0521224 [WOH01838.1]; DCAR_0208423 [WOG89187.1]; DCAR_0206274 [WOG87054.1]; DCAR_0207219 [WOG87986.1]; DCAR_0209236 [WOG89995.1]; DCAR_0208052 [WOG88817.1]; DCAR_0832168 [WOH12661.1]; DCAR_0935757 [WOH16208.1]; DCAR_0936171 [WOH16613.1]; DCAR_0833173 [WOH13662.1]; DCAR_0832152 [WOH12646.1]; DCAR_0417844 [WOG98501.1]; DCAR_0415882 [WOG96546.1]; DCAR_0415555 [WOG96222.1]; DCAR_0314314 [WOG95012.1]; DCAR_0312625 [WOG93342.1]; DCAR_0414461 [WOG95158.1]; DCAR_0730079 [WOH10610.1]; DCAR_0729120 [WOH09662.1]; DCAR_0624462 [WOH05050.1]; DCAR_0625884 [WOH06457.1]; DCAR_0728099 [WOH08655.1]; DCAR_0729947 [WOH10478.1]; DCAR_0728098 [WOH08654.1]; DCAR_0625535 [WOH06112.1]; DCAR_0102354 [WOG83180.1]; DCAR_0105126 [WOG85933.1]; DCAR_0102355 (fragment) [WOG83181.1]; DCAR_0104534 [WOG85346.1]
PL4 (10): DCAR_0418262 [WOG98916.1]; DCAR_0418263 [WOG98917.1]; DCAR_0522114 [WOH02725.1]; DCAR_0418261 [WOG98915.1]; DCAR_0209226 [WOG89985.1]; DCAR_0313763 [WOG94467.1]; DCAR_0626439 [WOH07010.1]; DCAR_0104570 [WOG85382.1]; DCAR_0103234 (fragment) [WOG84054.1]; DCAR_0103642 [WOG84459.1]
CE8 (99): DCAR_0519826 [WOH00463.1]; DCAR_0624023 [WOH04612.1]; DCAR_0520953 [WOH01569.1]; DCAR_0624024 [WOH04613.1]; DCAR_0518430 [WOG99082.1]; DCAR_0520006 [WOH00635.1]; DCAR_0520009 [WOH00638.1]; DCAR_0623514 [WOH04108.1]; DCAR_0624021 [WOH04610.1]; DCAR_0522549 [WOH03155.1]; DCAR_0623513 [WOH04107.1]; DCAR_0520954 [WOH01570.1]; DCAR_0623044 [WOH03645.1]; DCAR_0624022 [WOH04611.1]; DCAR_0520722 [WOH01340.1]; DCAR_0207737 [WOG88502.1]; DCAR_0206449 [WOG87226.1]; DCAR_0311927 [WOG92653.1]; DCAR_0209653 [WOG90409.1]; DCAR_0310648 [WOG91399.1]; DCAR_0310646 [WOG91397.1]; DCAR_0206512 [WOG87289.1]; DCAR_0208259 [WOG89023.1]; DCAR_0830757 [WOH11276.1]; DCAR_0933517 [WOH14002.1]; DCAR_0935380 [WOH15834.1]; DCAR_0933852 [WOH14333.1]; DCAR_0935433 [WOH15886.1]; DCAR_0831241 [WOH11750.1]; DCAR_0830797 [WOH11316.1]; DCAR_0933851 [WOH14332.1]; DCAR_0830794 [WOH11313.1]; DCAR_0832908 [WOH13398.1]; DCAR_0933850 [WOH14331.1]; DCAR_0935430 (fragment) [WOH15883.1]; DCAR_0935431 [WOH15884.1]; DCAR_0833039 [WOH13529.1]; DCAR_0832520 [WOH13011.1]; DCAR_0831239 (fragment) [WOH11748.1]; DCAR_0830796 [WOH11315.1]; DCAR_0935432 [WOH15885.1]; DCAR_0935395 [WOH15849.1]; DCAR_0935130 [WOH15588.1]; DCAR_0830795 (fragment) [WOH11314.1]; DCAR_0933516 [WOH14001.1]; DCAR_0832632 [WOH13123.1]; DCAR_0933848 [WOH14329.1]; DCAR_0831702 [WOH12202.1]; DCAR_0935343 [WOH15797.1]; DCAR_0417849 [WOG98506.1]; DCAR_0416282 [WOG96943.1]; DCAR_0313450 [WOG94157.1]; DCAR_0314027 [WOG94730.1]; DCAR_0416371 [WOG97032.1]; DCAR_0314028 [WOG94731.1]; DCAR_0314226 (fragment) [WOG94929.1]; DCAR_0313614 [WOG94321.1]; DCAR_0314026 [WOG94729.1]; DCAR_0415805 [WOG96470.1]; DCAR_0314024 [WOG94727.1]; DCAR_0312571 [WOG93290.1]; DCAR_0314025 [WOG94728.1]; DCAR_0414827 [WOG95505.1]; DCAR_0728472 [WOH09020.1]; DCAR_0728502 [WOH09049.1]; DCAR_0726728 [WOH07298.1]; DCAR_0728907 [WOH09450.1]; DCAR_0728469 [WOH09017.1]; DCAR_0728461 [WOH09010.1]; DCAR_0625428 [WOH06005.1]; DCAR_0726813 [WOH07383.1]; DCAR_0727382 [WOH07947.1]; DCAR_0625427 [WOH06004.1]; DCAR_0727058 [WOH07625.1]; DCAR_0624333 (fragment) [WOH04921.1]; DCAR_0626095 [WOH06667.1]; DCAR_0727882 (fragment) [WOH08441.1]; DCAR_0728796 [WOH09339.1]; DCAR_0728470 [WOH09018.1]; DCAR_0728382 [WOH08931.1]; DCAR_0626243 [WOH06815.1]; DCAR_0103575 [WOG84392.1]; DCAR_0101290 [WOG82128.1]; DCAR_0102812 [WOG83635.1]; DCAR_0101291 [WOG82129.1]; DCAR_0103572 [WOG84389.1]; DCAR_0101660 [WOG82495.1]; DCAR_0102665 [WOG83490.1]; DCAR_0102620 [WOG83445.1]; DCAR_0102992 [WOG83814.1]; DCAR_0102993 [WOG83815.1]; DCAR_0102186 [WOG83013.1]; DCAR_0102994 [WOG83816.1]; DCAR_0102583 [WOG83408.1]; DCAR_0102584 [WOG83409.1]; DCAR_0101453 [WOG82290.1]; DCAR_0101655 [WOG82490.1]; DCAR_0102582 [WOG83407.1]; DCAR_0101656 [WOG82491.1]
CE11 (1): DCAR_0208272 [WOG89036.1]
CE13 (17): DCAR_0521661 [WOH02272.1]; DCAR_0518491 [WOG99143.1]; DCAR_0207422 [WOG88188.1]; DCAR_0310443 [WOG91195.1]; DCAR_0311726 [WOG92457.1]; DCAR_0310442 [WOG91194.1]; DCAR_0207051 [WOG87819.1]; DCAR_0206412 [WOG87189.1]; DCAR_0832999 [WOH13489.1]; DCAR_0832997 [WOH13487.1]; DCAR_0933739 [WOH14222.1]; DCAR_0727243 [WOH07809.1]; DCAR_0626181 [WOH06753.1]; DCAR_0100501 [WOG81355.1]; DCAR_0100898 [WOG81747.1]; DCAR_0101030 (fragment) [WOG81874.1]; DCAR_0100500 [WOG81354.1]
AA1 (25): DCAR_0521426 [WOH02038.1]; DCAR_0522113 [WOH02724.1]; DCAR_0520300 [WOH00924.1]; DCAR_0521628 [WOH02239.1]; DCAR_0520865 [WOH01481.1]; DCAR_0624030 [WOH04619.1]; DCAR_0206694 [WOG87469.1]; DCAR_0310616 [WOG91367.1]; DCAR_0206634 [WOG87410.1]; DCAR_0830564 [WOH11085.1]; DCAR_0830466 [WOH10989.1]; DCAR_0831980 [WOH12476.1]; DCAR_0415072 [WOG95745.1]; DCAR_0313904 [WOG94608.1]; DCAR_0313311 [WOG94021.1]; DCAR_0415310 [WOG95980.1]; DCAR_0416165 [WOG96828.1]; DCAR_0416084 [WOG96748.1]; DCAR_0313778 [WOG94482.1]; DCAR_0415093 [WOG95766.1]; DCAR_0313386 [WOG94095.1]; DCAR_0415100 [WOG95772.1]; DCAR_0727551 (fragment) [WOH08114.1]; DCAR_0728487 [WOH09034.1]; DCAR_0205996 [WOG86778.1]
AA2 (8): DCAR_0521558 [WOH02170.1]; DCAR_0206782 (fragment) [WOG87553.1]; DCAR_0311713 [WOG92444.1]; DCAR_0206175 [WOG86956.1]; DCAR_0415172 (fragment) [WOG95843.1]; DCAR_0416917 [WOG97576.1]; DCAR_0103268 [WOG84088.1]; DCAR_0103346 [WOG84165.1]
AA3 (10): DCAR_0520773 [WOH01391.1]; DCAR_0518502 [WOG99154.1]; DCAR_0623536 [WOH04128.1]; DCAR_0623393 [WOH03988.1]; DCAR_0208611 [WOG89373.1]; DCAR_0206992 [WOG87761.1]; DCAR_0209525 [WOG90282.1]; DCAR_0730292 [WOH10819.1]; DCAR_0416307 [WOG96968.1]; DCAR_0626341 [WOH06912.1]
AA5 (9): DCAR_0311217 [WOG91962.1]; DCAR_0311219 [WOG91963.1]; DCAR_0207428 [WOG88194.1]; DCAR_0830537 [WOH11058.1]; DCAR_0830648 [WOH11169.1]; DCAR_0830646 [WOH11167.1]; DCAR_0936029 [WOH16474.1]; DCAR_0417131 [WOG97790.1]; DCAR_0728374 [WOH08923.1]
AA6 (5): DCAR_0623659 (fragment) [WOH04250.1]; DCAR_0311294 (fragment) [WOG92038.1]; DCAR_0729794 [WOH10327.1]; DCAR_0104446 [WOG85258.1]; DCAR_0101549 [WOG82385.1]
AAnc (27): DCAR_0521707 [WOH02318.1]; DCAR_0522054 [WOH02665.1]; DCAR_0623019 [WOH03620.1]; DCAR_0521827 [WOH02438.1]; DCAR_0521308 [WOH01922.1]; DCAR_0522607 [WOH03211.1]; DCAR_0519151 [WOG99795.1]; DCAR_0521176 [WOH01791.1]; DCAR_0623205 [WOH03805.1]; DCAR_0623750 [WOH04341.1]; DCAR_0310668 [WOG91419.1]; DCAR_0207213 [WOG87980.1]; DCAR_0310757 [WOG91508.1]; DCAR_0209562 [WOG90319.1]; DCAR_0832929 [WOH13419.1]; DCAR_0831206 [WOH11715.1]; DCAR_0416284 [WOG96945.1]; DCAR_0416696 [WOG97356.1]; DCAR_0313001 [WOG93714.1]; DCAR_0727334 [WOH07900.1]; DCAR_0625159 [WOH05739.1]; DCAR_0729534 [WOH10073.1]; DCAR_0626244 [WOH06816.1]; DCAR_0729533 [WOH10072.1]; DCAR_0101606 [WOG82442.1]; DCAR_0100887 [WOG81736.1]; DCAR_0101991 [WOG82823.1]
CBM13 (1): DCAR_0206975 (fragment) [WOG87744.1]
CBM13+CBM13 (10): DCAR_0208872 [WOG89634.1]; DCAR_0206974 [WOG87743.1]; DCAR_0208874 [WOG89636.1]; DCAR_0208871 [WOG89633.1]; DCAR_0208870 [WOG89632.1]; DCAR_0831692 [WOH12192.1]; DCAR_0831688 (fragment) [WOH12189.1]; DCAR_0831690 [WOH12190.1]; DCAR_0831691 [WOH12191.1]; DCAR_0831694 [WOH12194.1]
CBM18+GH19 (7): DCAR_0207044 [WOG87812.1]; DCAR_0207046 [WOG87814.1]; DCAR_0207045 (fragment) [WOG87813.1]; DCAR_0831114 [WOH11624.1]; DCAR_0831112 [WOH11622.1]; DCAR_0831113 [WOH11623.1]; DCAR_0729157 [WOH09699.1]
CBM20 (3): DCAR_0521410 [WOH02023.1]; DCAR_0832052 [WOH12547.1]; DCAR_0415328 [WOG95998.1]
CBM20+CBM20+GH77 (1): DCAR_0417498 [WOG98157.1]
CBM43 (28): DCAR_0522454 [WOH03063.1]; DCAR_0623764 [WOH04355.1]; DCAR_0622970 [WOH03571.1]; DCAR_0522020 [WOH02631.1]; DCAR_0206257 [WOG87037.1]; DCAR_0310902 (fragment) [WOG91652.1]; DCAR_0208941 [WOG89703.1]; DCAR_0208114 [WOG88879.1]; DCAR_0206258 (fragment) [WOG87038.1]; DCAR_0311459 [WOG92199.1]; DCAR_0833030 (fragment) [WOH13520.1]; DCAR_0934650 [WOH15113.1]; DCAR_0832059 [WOH12554.1]; DCAR_0934646 [WOH15109.1]; DCAR_0934647 [WOH15110.1]; DCAR_0934899 [WOH15361.1]; DCAR_0831483 [WOH11987.1]; DCAR_0934645 [WOH15108.1]; DCAR_0313063 [WOG93776.1]; DCAR_0729049 [WOH09591.1]; DCAR_0729047 [WOH09589.1]; DCAR_0625031 [WOH05612.1]; DCAR_0102311 [WOG83137.1]; DCAR_0205897 [WOG86680.1]; DCAR_0102026 [WOG82857.1]; DCAR_0205726 [WOG86515.1]; DCAR_0104192 [WOG85006.1]; DCAR_0205369 (fragment) [WOG86168.1]
CBM45+CBM45 (5): DCAR_0207269 [WOG88036.1]; DCAR_0207981 [WOG88746.1]; DCAR_0936116 [WOH16560.1]; DCAR_0832923 [WOH13413.1]; DCAR_0934313 [WOH14790.1]
CBM45+CBM45+GH13 (1): DCAR_0832154 [WOH12647.1]
CBM48 (13): DCAR_0521802 [WOH02413.1]; DCAR_0521701 [WOH02312.1]; DCAR_0936034 [WOH16479.1]; DCAR_0935818 [WOH16268.1]; DCAR_0935478 [WOH15930.1]; DCAR_0832489 [WOH12980.1]; DCAR_0416406 [WOG97067.1]; DCAR_0415772 [WOG96437.1]; DCAR_0312224 [WOG92946.1]; DCAR_0729461 [WOH10000.1]; DCAR_0728974 [WOH09517.1]; DCAR_0727860 [WOH08420.1]; DCAR_0102322 (fragment) [WOG83148.1]
CBM48+GH13 (7): DCAR_0521819 [WOH02430.1]; DCAR_0522075 [WOH02686.1]; DCAR_0519178 [WOG99822.1]; DCAR_0311958 [WOG92683.1]; DCAR_0310338 [WOG91090.1]; DCAR_0417060 [WOG97719.1]; DCAR_0102888 [WOG83711.1]
CBM50 (17): DCAR_0624006 [WOH04595.1]; DCAR_0209122 [WOG89883.1]; DCAR_0209125 [WOG89886.1]; DCAR_0208567 [WOG89329.1]; DCAR_0830543 [WOH11064.1]; DCAR_0312453 [WOG93172.1]; DCAR_0312451 [WOG93170.1]; DCAR_0728615 [WOH09160.1]; DCAR_0730155 (fragment) [WOH10685.1]; DCAR_0730053 (fragment) [WOH10584.1]; DCAR_0727316 [WOH07882.1]; DCAR_0104425 [WOG85237.1]; DCAR_0104423 [WOG85235.1]; DCAR_0102693 [WOG83517.1]; DCAR_0104427 [WOG85239.1]; DCAR_0104428 [WOG85240.1]; DCAR_0104426 [WOG85238.1]
CBM50+CBM50 (1): DCAR_0207102 [WOG87870.1]
CBM53+CBM53+CBM53+GT5 (1): DCAR_0209216 [WOG89975.1]
CBM92+GH5 (1): DCAR_0103669 [WOG84485.1]
CBM95+GT92 (2): DCAR_0100680 [WOG81529.1]; DCAR_0103966 [WOG84781.1]
CBMnc (14): DCAR_0520168 [WOH00793.1]; DCAR_0522430 [WOH03039.1]; DCAR_0520348 [WOH00970.1]; DCAR_0521583 [WOH02194.1]; DCAR_0519555 [WOH00197.1]; DCAR_0520906 [WOH01522.1]; DCAR_0206465 [WOG87242.1]; DCAR_0312228 [WOG92950.1]; DCAR_0729712 [WOH10246.1]; DCAR_0729223 [WOH09764.1]; DCAR_0101474 [WOG82311.1]; DCAR_0205770 [WOG86558.1]; DCAR_0205772 [WOG86560.1]; DCAR_0103028 [WOG83850.1]
CBMnc+CBMnc (3): DCAR_0729222 [WOH09763.1]; DCAR_0104327 [WOG85140.1]; DCAR_0103597 [WOG84414.1]
CBMnc+CBMnc+CBMnc+GH10 (2): DCAR_0522132 [WOH02743.1]; DCAR_0310782 [WOG91533.1]
CBMnc+GH10 (1): DCAR_0624335 (fragment) [WOH04923.1]